Organism: Solilutibacter tolerans. Proteins placed by automatic annotation (unreviewed entries).

Sub-pathway: quinolinate from L-kynurenine
Step 1 of 3: kynurenine 3-monooxygenase (EC 1.14.13.9). Genes: kmo (SAMN05421546_2015, A0A1N6WBL9)
  L-kynurenine + NADPH + O2 + H(+) = 3-hydroxy-L-kynurenine + NADP(+) + H2O [RHEA:20545]
Step 2 of 3: kynureninase (EC 3.7.1.3). Genes: kynU (SAMN05421546_2016, A0A1N6WCB2)
  3-hydroxy-L-kynurenine + H2O = 3-hydroxyanthranilate + L-alanine + H(+) [RHEA:25143]
  L-kynurenine + H2O = anthranilate + L-alanine + H(+) [RHEA:16813]
Step 3 of 3: 3-hydroxyanthranilate 3,4-dioxygenase (EC 1.13.11.6). Genes: nbaC (SAMN05421546_2018, A0A1N6WCD6)
  3-hydroxyanthranilate + O2 = (2Z,4Z)-2-amino-3-carboxymuconate 6-semialdehyde [RHEA:17953]

Sub-pathway: nicotinate D-ribonucleotide from quinolinate
Step 1 of 1: nicotinate-nucleotide diphosphorylase (carboxylating) (EC 2.4.2.19). Genes: SAMN05421546_0345 (A0A1N6NQU6)
  nicotinate beta-D-ribonucleotide + CO2 + diphosphate = quinolinate + 5-phospho-alpha-D-ribose 1-diphosphate + 2 H(+) [RHEA:12733]

Sub-pathway: deamido-NAD(+) from nicotinate D-ribonucleotide
Step 1 of 1: nicotinate-nucleotide adenylyltransferase (EC 2.7.7.18). Genes: nadD (SAMN05421546_0452, A0A1N6P1H5)
  nicotinate beta-D-ribonucleotide + ATP + H(+) = deamido-NAD(+) + diphosphate [RHEA:22860]

Sub-pathway: NAD(+) from deamido-NAD(+) (L-Gln route)
Step 1 of 1: NAD(+) synthase (glutamine-hydrolyzing) (EC 6.3.5.1). Genes: nadE (SAMN05421546_0235, A0A1N6NF25)
  deamido-NAD(+) + L-glutamine + ATP + H2O = L-glutamate + AMP + diphosphate + NAD(+) + H(+) [RHEA:24384]

Pathway: NAD(+) biosynthesis (cofactor biosynthesis) in Solilutibacter tolerans.
